Pathway: Glyoxylate and dicarboxylate metabolism - Dinoponera quadriceps
KEGG pathway dqu00630
Organism: Dinoponera quadriceps (Eukaryotes > Animals > Insects > Hymenoptera)
The steps and any description are KEGG's general ones. This genome's genes are matched to them by orthology.
Class: Metabolism > Carbohydrate metabolism

## Photorespiration (module M00532, partly present)
Step 1: D-Ribulose 1,5-bisphosphate => 2-Phosphoglycolate + 3-Phospho-D-glycerate. Reaction R03140. No gene is listed for this step.
Step 2: 2-Phosphoglycolate => Glycolate. 2-Phosphoglycolate + H2O <=> Glycolate + Orthophosphate (R01334, EC 3.1.3.18). Catalysed by phosphoglycolate phosphatase: 106748926.
Step 3: Glycolate + Oxygen <=> Glyoxylate + Hydrogen peroxide (R00475, EC 1.1.3.15). Catalysed by (S)-2-hydroxy-acid oxidase: Hao (106751804).
Step 4: Hydrogen peroxide => Oxygen. 2 Hydrogen peroxide <=> Oxygen + 2 H2O (R00009, EC 1.11.1.6). Catalysed by catalase: Cat (106748401).
Step 5: From the product of step 3: Glyoxylate + L-Glutamate => 2-Oxoglutarate + Glycine. Glycine + 2-Oxoglutarate <=> Glyoxylate + L-Glutamate (R00372, EC 2.6.1.44). Catalysed by alanine-glyoxylate transaminase / serine-glyoxylate transaminase / serine-pyruvate transaminase: Agxt (106749699).
  Alternative to step 5: Glyoxylate => Glycine. L-Alanine + Glyoxylate <=> Pyruvate + Glycine (R00369, EC 2.6.1.44). Catalysed by alanine-glyoxylate transaminase / serine-glyoxylate transaminase / serine-pyruvate transaminase: Agxt.
Step 6: Glycine => L-Serine. 5,10-Methylenetetrahydrofolate + Glycine + H2O <=> Tetrahydrofolate + L-Serine (R00945, EC 2.1.2.1). Catalysed by glycine hydroxymethyltransferase: Shmt (106743257).
Step 7: L-Serine + Glyoxylate <=> Hydroxypyruvate + Glycine (R00588, EC 2.6.1.45). Catalysed by alanine-glyoxylate transaminase / serine-glyoxylate transaminase / serine-pyruvate transaminase: Agxt.
Step 8: Hydroxypyruvate => D-Glycerate. D-Glycerate + NAD+ <=> Hydroxypyruvate + NADH + H+ (R01388, EC 1.1.1.81). Catalysed by glyoxylate/hydroxypyruvate reductase: 106742130, 106744196, 106744195. Alternatively: D-Glycerate + NADP+ <=> Hydroxypyruvate + NADPH + H+ (R01392, EC 1.1.1.79, 1.1.1.81). Catalysed by glyoxylate/hydroxypyruvate reductase: 106742130, 106744196, 106744195.
Step 9: D-Glycerate => 3-Phospho-D-glycerate. Reaction R01514. No gene is listed for this step.
Step 10: From the product of step 7: Glycine => Ammonia. Glycine + Tetrahydrofolate + NAD+ <=> 5,10-Methylenetetrahydrofolate + Ammonia + CO2 + NADH + H+ (R01221, EC 1.4.1.27). Catalysed by glycine cleavage system P protein (glycine dehydrogenase): 106745228; dihydrolipoyl dehydrogenase: 106748017; glycine cleavage system T protein (aminomethyltransferase): 106743134; glycine cleavage system H protein: ppl (106746760).

## Glyoxylate cycle (module M00012, partly present)
Step 1: Acetyl-CoA + Oxaloacetate <=> Citrate. Citrate + CoA <=> Acetyl-CoA + H2O + Oxaloacetate (R00351, EC 2.3.3.1). Catalysed by citrate synthase: 106748815, kdn (106745804).
Step 2: Citrate <=> cis-Aconitate. Citrate <=> cis-Aconitate + H2O (R01325, EC 4.2.1.3). Catalysed by aconitate hydratase: 106741835, 106748116.
Step 3: cis-Aconitate <=> Isocitrate. Isocitrate <=> cis-Aconitate + H2O (R01900, EC 4.2.1.3). Catalysed by aconitate hydratase: 106741835, 106748116.
Step 4: Isocitrate => Glyoxylate. Reaction R00479. No gene is listed for this step.
Step 5: Acetyl-CoA + Glyoxylate => (S)-Malate. Reaction R00472 or R00473 then R10612. No gene is listed for this step.
Step 6: (S)-Malate <=> Oxaloacetate. (S)-Malate + NAD+ <=> Oxaloacetate + NADH + H+ (R00342, EC 1.1.1.37). Catalysed by malate dehydrogenase: Mdh1 (106742320); malate dehydrogenase: 106751893, Mdh2 (106743801), 106741000.

## Further reactions
  Acetyl-CoA => Acetoacetyl-CoA. 2 Acetyl-CoA <=> CoA + Acetoacetyl-CoA (R00238, EC 2.3.1.9). Catalysed by acetyl-CoA C-acetyltransferase: Acat1 (106751809), Acat2 (106745601).
  Glycolate <=> Glyoxylate. Glycolate + NADP+ <=> Glyoxylate + NADPH + H+ (R00465, EC 1.1.1.79). Catalysed by glyoxylate/hydroxypyruvate reductase: 106742130, 106744196, 106744195.
  L-Glutamate => L-Glutamine. ATP + L-Glutamate + Ammonia <=> ADP + Orthophosphate + L-Glutamine (R00253, EC 6.3.1.2). Catalysed by glutamine synthetase: Gs2 (106747815).
  Hydroxypyruvate <=> 2-Hydroxy-3-oxopropanoate (R01394, EC 5.3.1.22). Catalysed by hydroxypyruvate isomerase: Gip (106750496).
  D-Glycerate => 2-Phospho-D-glycerate. D-Glycerate + ATP <=> 2-Phospho-D-glycerate + ADP (R08572, EC 2.7.1.165). Catalysed by glycerate 2-kinase: 106745372, 106740564.
  Acetate => Acetyl-CoA. ATP + Acetate + CoA <=> AMP + Diphosphate + Acetyl-CoA (R00235, EC 6.2.1.1). Catalysed by acetyl-CoA synthetase: AcCoAS (106752173).
  N-Formylderivatives => Formate. L-Formylkynurenine + H2O <=> Formate + L-Kynurenine (R01959, EC 3.5.1.9). Catalysed by arylformamidase: KFase (106746338).

## Modules complete in this genome
  Glycine cleavage system (M00621)
